Organism: Vigna radiata
Source: PlantRegMap
Method: promoter scan with the factor's binding motif, no further support

Genes with the motif in their promoter (247):
Vradi04g07300 Vradi04g05050 Vradi0239s00050 Vradi0381s00070 Vradi02g10970 Vradi0048s00430 Vradi0083s00620 Vradi11g13370 Vradi07g06860 Vradi09g06840 Vradi03g03840 Vradi06g15160 Vradi07g02450 Vradi08g21380 Vradi08g06940 Vradi10g10150 Vradi07g20360 Vradi07g06240 Vradi07g21120 Vradi11g08770 Vradi0361s00030 Vradi08g15340 Vradi05g14400 Vradi01g09290 Vradi07g23400
Vradi05g17430 Vradi07g11430 Vradi0134s00570 Vradi04g09540 Vradi03g09670 Vradi02g01050 Vradi05g17040 Vradi01g01570 Vradi01g14670 Vradi05g00370 Vradi06g06080 Vradi05g09490 Vradi09g09940 Vradi0246s00340 Vradi05g06890 Vradi11g05350 Vradi09g04980 Vradi0083s01200 Vradi04g09310 Vradi01g01590 Vradi04g01640 Vradi01g12510 Vradi05g11380 Vradi08g03670 Vradi04g01200
Vradi05g01250 Vradi0051s00190 Vradi0158s00300 Vradi10g03710 Vradi08g20760 Vradi08g12300 Vradi09g06880 Vradi03g06900 Vradi0180s00010 Vradi05g00380 Vradi08g03210 Vradi07g23790 Vradi06g12120 Vradi11g05300 Vradi0341s00020 Vradi05g23260 Vradi05g07820 Vradi08g14790 Vradi0160s00330 Vradi02g11490 Vradi06g16290 Vradi08g12280 Vradi07g16620 Vradi04g10570 Vradi0051s00030
Vradi0007s01730 Vradi09g05670 Vradi04g00820 Vradi10g06850 Vradi03g02260 Vradi01g11450 Vradi0262s00060 Vradi07g09320 Vradi0091s00230 Vradi06g01410 Vradi01g13820 Vradi10g07870 Vradi11g02720 Vradi07g27640 Vradi03g07020 Vradi02g13330 Vradi07g29670 Vradi11g08830 Vradi01g09370 Vradi03g04150 Vradi08g01240 Vradi0134s00290 Vradi09g01000 Vradi06g13950 Vradi05g14870
Vradi05g20710 Vradi08g12220 Vradi10g02740 Vradi01g00770 Vradi07g13330 Vradi02g04330 Vradi07g07890 Vradi07g25120 Vradi03g05980 Vradi09g03390 Vradi07g30040 Vradi0212s00070 Vradi11g00270 Vradi0161s00400 Vradi05g19750 Vradi02g12690 Vradi11g10550 Vradi07g23680 Vradi0223s00020 Vradi04g07120 Vradi08g22440 Vradi05g22870 Vradi07g13840 Vradi05g14930 Vradi06g08060
Vradi04g11610 Vradi0086s00650 Vradi05g10140 Vradi11g06230 Vradi07g26190 Vradi0007s01510 Vradi07g13780 Vradi07g02710 Vradi0179s00160 Vradi01g14060 Vradi11g09560 Vradi0137s00300 Vradi0023s00660 Vradi11g11720 Vradi0007s00980 Vradi05g23160 Vradi07g20790 Vradi07g18930 Vradi01g12710 Vradi2241s00010 Vradi06g10240 Vradi0227s00050 Vradi04g02010 Vradi11g11500 Vradi02g07520
Vradi06g15910 Vradi07g24230 Vradi06g13330 Vradi07g30830 Vradi02g08090 Vradi10g12690 Vradi04g10010 Vradi01g08730 Vradi08g09810 Vradi0171s00240 Vradi05g07200 Vradi08g09840 Vradi0304s00060 Vradi11g10420 Vradi01g14000 Vradi0051s00080 Vradi11g07250 Vradi07g17810 Vradi06g03630 Vradi03g08480 Vradi09g01060 Vradi03g04980 Vradi04g08990 Vradi02g09280 Vradi0364s00100
Vradi05g02110 Vradi07g24340 Vradi10g07070 Vradi0146s00120 Vradi08g13960 Vradi10g00430 Vradi08g08200 Vradi10g09980 Vradi07g15130 Vradi03g02860 Vradi0083s00420 Vradi03g09710 Vradi02g05980 Vradi07g11990 Vradi0209s00070 Vradi07g05290 Vradi08g14070 Vradi01g10240 Vradi03g09340 Vradi0086s00670 Vradi07g14110 Vradi0359s00040 Vradi04g04190 Vradi0214s00030 Vradi05g17630
Vradi06g16480 Vradi0137s00140 Vradi10g01890 Vradi06g02370 Vradi02g05250 Vradi07g25290 Vradi04g09550 Vradi08g11630 Vradi10g12310 Vradi02g13760 Vradi05g04730 Vradi07g11060 Vradi10g02840 Vradi08g09860 Vradi0083s00670 Vradi0434s00050 Vradi11g06100 Vradi09g06980 Vradi03g02750 Vradi0475s00060 Vradi07g29060 Vradi07g31140 Vradi02g12450 Vradi09g04330 Vradi06g07220
Vradi09g06960 Vradi07g10180 Vradi10g08530 Vradi04g02570 Vradi06g05390 Vradi11g08540 Vradi01g04750 Vradi11g06810 Vradi10g11650 Vradi06g15400 Vradi05g09580 Vradi07g29280 Vradi08g08610 Vradi05g06100 Vradi0147s00010 Vradi07g26330 Vradi01g10330 Vradi08g21290 Vradi03g04420 Vradi0154s00060 Vradi09g05730 Vradi10g07940

Regulon: Vradi0146s00260 targets
